Ubiquinone biosynthesis in Aspergillus violaceofuscus CBS 115571

Class: Cofactor biosynthesis. Proteins placed by automatic annotation (unreviewed entries).

Member: 3-demethylubiquinol 3-O-methyltransferase (EC 2.1.1.64); polyprenyldihydroxybenzoate methyltransferase (EC 2.1.1.114). Genes: COQ3 (BO99DRAFT_471383, A0A2V5HDW6)
  a 3-demethylubiquinol + S-adenosyl-L-methionine = a ubiquinol + S-adenosyl-L-homocysteine + H(+) [RHEA:44380]
  a 3-demethylubiquinone + S-adenosyl-L-methionine = a ubiquinone + S-adenosyl-L-homocysteine [RHEA:81215]
  a 3,4-dihydroxy-5-(all-trans-polyprenyl)benzoate + S-adenosyl-L-methionine = a 4-hydroxy-3-methoxy-5-(all-trans-polyprenyl)benzoate + S-adenosyl-L-homocysteine + H(+) [RHEA:44452]
Member: 4-hydroxybenzoate polyprenyltransferase (EC 2.5.1.39). Genes: BO99DRAFT_329660 (A0A2V5H9A1)
  an all-trans-polyprenyl diphosphate + 4-hydroxybenzoate = a 4-hydroxy-3-(all-trans-polyprenyl)benzoate + diphosphate [RHEA:44504]
Member: 3-demethoxyubiquinol 3-hydroxylase (EC 1.14.99.60). Genes: COQ7 (BO99DRAFT_402613, A0A2V5HAT3)
  a 5-methoxy-2-methyl-3-(all-trans-polyprenyl)benzene-1,4-diol + AH2 + O2 = a 3-demethylubiquinol + A + H2O [RHEA:50908]
Member: 4-hydroxy-3-methoxy-5-polyprenylbenzoate decarboxylase (EC 4.1.1.130). Genes: COQ4 (BO99DRAFT_404582, A0A2V5HZ67)
  a 4-hydroxy-3-methoxy-5-(all-trans-polyprenyl)benzoate + H(+) = a 2-methoxy-6-(all-trans-polyprenyl)phenol + CO2 [RHEA:81179]
Member: 2-methoxy-6-polyprenylphenol 4-hydroxylase (EC 1.14.15.46); 4-hydroxy-3-polyprenylbenzoate 5-hydroxylase (EC 1.14.15.45). Genes: COQ6 (BO99DRAFT_386782, A0A2V5H9E7)
  a 2-methoxy-6-(all-trans-polyprenyl)phenol + 2 reduced [2Fe-2S]-[ferredoxin] + O2 + 2 H(+) = a 2-methoxy-6-(all-trans-polyprenyl)benzene-1,4-diol + 2 oxidized [2Fe-2S]-[ferredoxin] + H2O [RHEA:81183]
  a 4-hydroxy-3-(all-trans-polyprenyl)benzoate + 2 reduced [2Fe-2S]-[ferredoxin] + O2 + 2 H(+) = a 3,4-dihydroxy-5-(all-trans-polyprenyl)benzoate + 2 oxidized [2Fe-2S]-[ferredoxin] + H2O [RHEA:81195]
Other members. Genes: BO99DRAFT_380235 (A0A2V5HYG0)
